One carbon pool by folate in unclassified Lachnospiraceae (metagenomic species pangenome msp_0740)
Subsystem of Gut microbiome atlas model msp_0740, a genome-scale metabolic model of unclassified Lachnospiraceae (metagenomic species pangenome msp_0740). It holds 16 reactions.
The model file names no subsystems; reactions are grouped by the subsystem or pathway that their identifiers have in BiGG, VMH, KEGG or MetaCyc, so a group may be only a fragment of its pathway.

1. 5,6,7,8-Tetrahydrofolate:NAD+ oxidoreductase, EC 1.5.1.3
   NADH + H+ + Dihydrofolate → NAD + Tetrahydrofolate  (cytosol)

2. Formate:tetrahydrofolate ligase (ADP-forming), EC 3.5.4.9, 6.3.4.3
   ATP + Formate + Tetrahydrofolate → ADP + Phosphate + 10-Formyltetrahydrofolate  (cytosol)

3. 5,10-Methenyltetrahydrofolate 5-hydrolase(decyclizing), EC 3.5.4.9, 6.3.4.3
   H2O + 5-10-Methenyltetrahydrofolate ⇌ H+ + 10-Formyltetrahydrofolate  (cytosol)

4. 10-Formyltetrahydrofolate:L-methionyl-tRNA N-formyltransferase, EC 2.1.2.9
   10-Formyltetrahydrofolate + L-Methionyl-tRNA → H+ + Tetrahydrofolate + N-Formylmethionyl-tRNA  (cytosol)

5. dihydrofolate reductase, EC 1.5.1.3
   2 NADP + Tetrahydrofolate → 2 NADPH + 2 H+ + Folate  (cytosol)

6. 5,6,7,8-Tetrahydrofolate:NAD+ oxidoreductase, EC 1.5.1.3
   2 NAD + Tetrahydrofolate ⇌ 2 NADH + 2 H+ + Folate  (cytosol)

7. 5,6,7,8-Tetrahydrofolate:NADP+ oxidoreductase, EC 1.5.1.3
   NADPH + H+ + Dihydrofolate → NADP + Tetrahydrofolate  (cytosol)

8. 5,10-methylenetetrahydrofolate:NADP+ oxidoreductase, EC 1.5.1.5
   NADP + 5-10-Methylenetetrahydrofolate ⇌ NADPH + 5-10-Methenyltetrahydrofolate  (cytosol)

9. rxn03005, EC 2.1.2.2
   H2O + 5-10-Methenyltetrahydrofolate + GAR → 2 H+ + Tetrahydrofolate + N-Formyl-GAR  (cytosol)

10. 5-methyltetrahydrofolate:NADP+ oxidoreductase, EC 1.5.1.20, 1.7.99.5
   NADPH + H+ + 5-10-Methylenetetrahydrofolate → NADP + 5-Methyltetrahydrofolate  (cytosol)

11. Dihydrofolate:NAD+ oxidoreductase, EC 1.5.1.3
   NAD + Dihydrofolate → NADH + H+ + Folate  (cytosol)

12. Dihydrofolate:NADP+ oxidoreductase, EC 1.5.1.3
   NADP + Dihydrofolate → NADPH + H+ + Folate  (cytosol)

13. 5-Formyltetrahydrofolate cyclo-ligase (ADP-forming), EC 6.3.3.2
   ATP + 5-Formyltetrahydrofolate → ADP + Phosphate + 5-10-Methenyltetrahydrofolate  (cytosol)

14. 5-Formiminotetrahydrofolate ammonia-lyase (cyclizing), EC 4.3.1.4
   2 H+ + 5-Formiminotetrahydrofolate → NH3 + 5-10-Methenyltetrahydrofolate  (cytosol)

15. 5-Formyltetrahydrofolate:L-glutamate N-formiminotransferase, EC 2.1.2.5
   L-Glutamate + 5-Formyltetrahydrofolate → H+ + Tetrahydrofolate + N-Formyl-L-glutamate  (cytosol)

16. 5-methyltetrahydrofolate:NAD+ oxidoreductase, EC 1.5.1.20
   NADH + H+ + 5-10-Methylenetetrahydrofolate → NAD + 5-Methyltetrahydrofolate  (cytosol)